Organism: Populus trichocarpa
Source: PlantGSEA

Genes (1):
Potri.016G090800

Set: KEGG_ETHYLENE-INSENSITIVE_PROTEIN_2
ethylene-insensitive protein 2
